AMP biosynthesis via salvage pathway in Aeromicrobium flavum

Class: Purine metabolism. Proteins placed by automatic annotation (unreviewed entries).

Sub-pathway: AMP from ADP
Step 1 of 1: adenylate kinase (EC 2.7.4.3). Genes: adk (AFL01nite_06770, A0A512HSI8)
  AMP + ATP = 2 ADP [RHEA:12973]

Sub-pathway: AMP from adenine
Step 1 of 1: adenine phosphoribosyltransferase (EC 2.4.2.7). Genes: apt (AFL01nite_03700, A0A512HRG3)
  AMP + diphosphate = 5-phospho-alpha-D-ribose 1-diphosphate + adenine [RHEA:16609]
